# Nutrient uptake > nitrogen assimilation > nitrate uptake system > signalling factor (NRG2)

Organism: Beta vulgaris subsp. vulgaris
Source: MapMan bin assignment (MapMan store resource 534)

Genes assigned to this bin (1):
- bv1_017710_ztyx

Identifier: 25.1.2.2
Parent bin: Nutrient uptake > nitrogen assimilation > nitrate uptake system
